Fluorobenzoate degradation - Bradyrhizobium vignae
KEGG pathway bvz00364
Organism: Bradyrhizobium vignae (Prokaryotes > Bacteria > Alphaproteobacteria > Bradyrhizobium)
Projected from a reference pathway through KEGG orthologs, so not all of it need apply to this organism.
Class: Metabolism > Xenobiotics biodegradation and metabolism

[Reactions]
  2-Bromomaleylacetate => 2-Maleylacetate. 2-Bromomaleylacetate + NADH + H+ <=> 2-Maleylacetate + NAD+ + Bromide (R07781, EC 1.3.1.32). Catalysed by maleylacetate reductase: BRAD3257_8736, BRAD3257_1894, tftE (BRAD3257_5386).
  Bromoxynil => 3,5-Dibromo-4-hydroxybenzamide. Bromoxynil + H2O <=> 3,5-Dibromo-4-hydroxybenzamide (R07780, EC 4.2.1.84). Catalysed by nitrile hydratase subunit alpha: nthA (BRAD3257_4517); nitrile hydratase subunit beta: BRAD3257_4518.
  3-Fluorocatechol => 2-Fluoro-cis,cis-muconate. 3-Fluorocatechol + Oxygen <=> 2-Fluoro-cis,cis-muconate (R08114, EC 1.13.11.1). Catalysed by catechol 1,2-dioxygenase: BRAD3257_8807, BRAD3257_2207.
  5-Fluoromuconolactone => 2-Maleylacetate. 5-Fluoromuconolactone + H2O <=> 2-Maleylacetate + Hydrofluoric acid (R08120, EC 3.1.1.45). Catalysed by carboxymethylenebutenolidase: BRAD3257_6564, BRAD3257_6842, BRAD3257_8885, BRAD3257_2426.
  4-Fluorocatechol => 3-Fluoro-cis,cis-muconate. 4-Fluorocatechol + Oxygen <=> 3-Fluoro-cis,cis-muconate (R08115, EC 1.13.11.1). Catalysed by catechol 1,2-dioxygenase: BRAD3257_8807, BRAD3257_2207.
  3-Fluoro-cis,cis-muconate <=> 4-Fluoromuconolactone (R08116, EC 5.5.1.1). Catalysed by muconate cycloisomerase: BRAD3257_8554, catB (BRAD3257_2206).
  4-Fluoromuconolactone => 2-Maleylacetate. 4-Fluoromuconolactone + H2O <=> 2-Maleylacetate + Hydrofluoric acid (R08121, EC 3.1.1.45). Catalysed by carboxymethylenebutenolidase: BRAD3257_6564, BRAD3257_6842, BRAD3257_8885, BRAD3257_2426.
